Endocytosis in Kluyveromyces lactis
Subsystem of ecModel_batch (Yeast-Species-GEMs, ec_Kluyveromyces_lactis_GEM), a genome-scale metabolic model of Kluyveromyces lactis. It holds 24 reactions and 2 genes.

reaction | equation | compartment | EC | gene rule | PMID
r_2860: PI 4-P 5-kinase (1-16:0, 2-16:1), nucleus | ATP + 1-phosphatidyl-1D-myo-inositol 4-phosphate (1-16:0, 2-16:1) -> ADP + H+ + 1-phosphatidyl-1D-myo-inositol 4,5-bisphosphate (1-16:0, 2-16:1) | nucleus | 2.7.1.68 | MSS4 | -
r_2861: PI 4-P 5-kinase (1-16:1, 2-16:1), nucleus | ATP + 1-phosphatidyl-1D-myo-inositol 4-phosphate (1-16:1, 2-16:1) -> ADP + H+ + 1-phosphatidyl-1D-myo-inositol 4,5-bisphosphate (1-16:1, 2-16:1) | nucleus | 2.7.1.68 | MSS4 | -
r_2862: PI 4-P 5-kinase (1-18:0, 2-16:1), nucleus | ATP + 1-phosphatidyl-1D-myo-inositol 4-phosphate (1-18:0, 2-16:1) -> ADP + H+ + 1-phosphatidyl-1D-myo-inositol 4,5-bisphosphate (1-18:0, 2-16:1) | nucleus | 2.7.1.68 | MSS4 | -
r_2863: PI 4-P 5-kinase (1-18:1, 2-16:1), nucleus | ATP + 1-phosphatidyl-1D-myo-inositol 4-phosphate (1-18:1, 2-16:1) -> ADP + H+ + 1-phosphatidyl-1D-myo-inositol 4,5-bisphosphate (1-18:1, 2-16:1) | nucleus | 2.7.1.68 | MSS4 | -
r_2864: PI 4-P 5-kinase (1-16:0, 2-18:1), nucleus | ATP + 1-phosphatidyl-1D-myo-inositol 4-phosphate (1-16:0, 2-18:1) -> ADP + H+ + 1-phosphatidyl-1D-myo-inositol 4,5-bisphosphate (1-16:0, 2-18:1) | nucleus | 2.7.1.68 | MSS4 | -
r_2865: PI 4-P 5-kinase (1-16:1, 2-18:1), nucleus | ATP + 1-phosphatidyl-1D-myo-inositol 4-phosphate (1-16:1, 2-18:1) -> ADP + H+ + 1-phosphatidyl-1D-myo-inositol 4,5-bisphosphate (1-16:1, 2-18:1) | nucleus | 2.7.1.68 | MSS4 | -
r_2866: PI 4-P 5-kinase (1-18:0, 2-18:1), nucleus | ATP + 1-phosphatidyl-1D-myo-inositol 4-phosphate (1-18:0, 2-18:1) -> ADP + H+ + 1-phosphatidyl-1D-myo-inositol 4,5-bisphosphate (1-18:0, 2-18:1) | nucleus | 2.7.1.68 | MSS4 | -
r_2867: PI 4-P 5-kinase (1-18:1, 2-18:1), nucleus | ATP + 1-phosphatidyl-1D-myo-inositol 4-phosphate (1-18:1, 2-18:1) -> ADP + H+ + 1-phosphatidyl-1D-myo-inositol 4,5-bisphosphate (1-18:1, 2-18:1) | nucleus | 2.7.1.68 | MSS4 | -
r_2868: PI 4-P 5-kinase (1-16:0, 2-16:1), cell envelope | ATP + 1-phosphatidyl-1D-myo-inositol 4-phosphate (1-16:0, 2-16:1) -> H+ + ADP + 1-phosphatidyl-1D-myo-inositol 4,5-bisphosphate (1-16:0, 2-16:1) | cell envelope | 2.7.1.68 | MSS4 | -
r_2869: PI 4-P 5-kinase (1-16:1, 2-16:1), cell envelope | ATP + 1-phosphatidyl-1D-myo-inositol 4-phosphate (1-16:1, 2-16:1) -> H+ + ADP + 1-phosphatidyl-1D-myo-inositol 4,5-bisphosphate (1-16:1, 2-16:1) | cell envelope | 2.7.1.68 | MSS4 | -
r_2870: PI 4-P 5-kinase (1-18:0, 2-16:1), cell envelope | ATP + 1-phosphatidyl-1D-myo-inositol 4-phosphate (1-18:0, 2-16:1) -> H+ + ADP + 1-phosphatidyl-1D-myo-inositol 4,5-bisphosphate (1-18:0, 2-16:1) | cell envelope | 2.7.1.68 | MSS4 | -
r_2871: PI 4-P 5-kinase (1-18:1, 2-16:1), cell envelope | ATP + 1-phosphatidyl-1D-myo-inositol 4-phosphate (1-18:1, 2-16:1) -> H+ + ADP + 1-phosphatidyl-1D-myo-inositol 4,5-bisphosphate (1-18:1, 2-16:1) | cell envelope | 2.7.1.68 | MSS4 | -
r_2872: PI 4-P 5-kinase (1-16:0, 2-18:1), cell envelope | ATP + 1-phosphatidyl-1D-myo-inositol 4-phosphate (1-16:0, 2-18:1) -> H+ + ADP + 1-phosphatidyl-1D-myo-inositol 4,5-bisphosphate (1-16:0, 2-18:1) | cell envelope | 2.7.1.68 | MSS4 | -
r_2873: PI 4-P 5-kinase (1-16:1, 2-18:1), cell envelope | ATP + 1-phosphatidyl-1D-myo-inositol 4-phosphate (1-16:1, 2-18:1) -> H+ + ADP + 1-phosphatidyl-1D-myo-inositol 4,5-bisphosphate (1-16:1, 2-18:1) | cell envelope | 2.7.1.68 | MSS4 | -
r_2874: PI 4-P 5-kinase (1-18:0, 2-18:1), cell envelope | ATP + 1-phosphatidyl-1D-myo-inositol 4-phosphate (1-18:0, 2-18:1) -> H+ + ADP + 1-phosphatidyl-1D-myo-inositol 4,5-bisphosphate (1-18:0, 2-18:1) | cell envelope | 2.7.1.68 | MSS4 | -
r_2875: PI 4-P 5-kinase (1-18:1, 2-18:1), cell envelope | ATP + 1-phosphatidyl-1D-myo-inositol 4-phosphate (1-18:1, 2-18:1) -> H+ + ADP + 1-phosphatidyl-1D-myo-inositol 4,5-bisphosphate (1-18:1, 2-18:1) | cell envelope | 2.7.1.68 | MSS4 | -
r_3104No1: PC phospholipase D (1-16:0, 2-16:1), cell envelope (No1) | phosphatidylcholine (1-16:0, 2-16:1) [cell envelope] + H2O [cell envelope] + 0.00029869 prot_Q6CJ54 [cytoplasm] -> choline [cell envelope] + H+ [cell envelope] + phosphatidate (1-16:0, 2-16:1) [cell envelope] | several | - | SPO14 | -
r_3105No1: PC phospholipase D (1-16:1, 2-16:1), cell envelope (No1) | H2O [cell envelope] + phosphatidylcholine (1-16:1, 2-16:1) [cell envelope] + 0.00029869 prot_Q6CJ54 [cytoplasm] -> choline [cell envelope] + H+ [cell envelope] + phosphatidate (1-16:1, 2-16:1) [cell envelope] | several | - | SPO14 | -
r_3106No1: PC phospholipase D (1-18:0, 2-16:1), cell envelope (No1) | H2O [cell envelope] + phosphatidylcholine (1-18:0, 2-16:1) [cell envelope] + 0.00029869 prot_Q6CJ54 [cytoplasm] -> choline [cell envelope] + H+ [cell envelope] + phosphatidate (1-18:0, 2-16:1) [cell envelope] | several | - | SPO14 | -
r_3107No1: PC phospholipase D (1-18:1, 2-16:1), cell envelope (No1) | H2O [cell envelope] + phosphatidylcholine (1-18:1, 2-16:1) [cell envelope] + 0.00029869 prot_Q6CJ54 [cytoplasm] -> choline [cell envelope] + H+ [cell envelope] + phosphatidate (1-18:1, 2-16:1) [cell envelope] | several | - | SPO14 | -
r_3108No1: PC phospholipase D (1-16:0, 2-18:1), cell envelope (No1) | H2O [cell envelope] + phosphatidylcholine (1-16:0, 2-18:1) [cell envelope] + 0.00029869 prot_Q6CJ54 [cytoplasm] -> choline [cell envelope] + H+ [cell envelope] + phosphatidate (1-16:0, 2-18:1) [cell envelope] | several | - | SPO14 | -
r_3109No1: PC phospholipase D (1-16:1, 2-18:1), cell envelope (No1) | H2O [cell envelope] + phosphatidylcholine (1-16:1, 2-18:1) [cell envelope] + 0.00029869 prot_Q6CJ54 [cytoplasm] -> choline [cell envelope] + H+ [cell envelope] + phosphatidate (1-16:1, 2-18:1) [cell envelope] | several | - | SPO14 | -
r_3110No1: PC phospholipase D (1-18:0, 2-18:1), cell envelope (No1) | H2O [cell envelope] + phosphatidylcholine (1-18:0, 2-18:1) [cell envelope] + 0.00029869 prot_Q6CJ54 [cytoplasm] -> choline [cell envelope] + H+ [cell envelope] + phosphatidate (1-18:0, 2-18:1) [cell envelope] | several | - | SPO14 | -
r_3111No1: PC phospholipase D (1-18:1, 2-18:1), cell envelope (No1) | H2O [cell envelope] + phosphatidylcholine (1-18:1, 2-18:1) [cell envelope] + 0.00029869 prot_Q6CJ54 [cytoplasm] -> choline [cell envelope] + H+ [cell envelope] + phosphatidate (1-18:1, 2-18:1) [cell envelope] | several | - | SPO14 | -